# Carbohydrate metabolism > starch metabolism > granule initiation

Organism: Setaria italica
Source: MapMan bin assignment (PLAZA 5.0)

Carbohydrate metabolism > starch metabolism > granule initiation > initiation factor (PTST2) (1):
- Seita.9G136200

Carbohydrate metabolism > starch metabolism > granule initiation > initiation factor (MRC/PII1) (1):
- Seita.1G058900

Carbohydrate metabolism > starch metabolism > granule initiation > initiation factor (MFP1) (2):
- Seita.3G105400
- Seita.5G128000

Identifier: 3.2.1
Parent bin: Carbohydrate metabolism > starch metabolism
Child terms with annotated genes: Carbohydrate metabolism > starch metabolism > granule initiation > initiation factor (PTST2) (1); Carbohydrate metabolism > starch metabolism > granule initiation > initiation factor (MRC/PII1) (1); Carbohydrate metabolism > starch metabolism > granule initiation > initiation factor (MFP1) (2)
